# Aminobenzoate degradation - Caulobacter flavus
KEGG pathway cfh00627
Organism: Caulobacter flavus (Prokaryotes > Bacteria > Alphaproteobacteria > Caulobacter)
Genes are placed on KEGG's reference pathway by orthology. The organism may not use every step.
Class: Metabolism > Xenobiotics biodegradation and metabolism

## Reactions
- Links Ferulate and Feruloyl-CoA. Ferulate + CoA + ATP <=> Feruloyl-CoA + Products of ATP breakdown (R05744, EC 6.2.1.34). Catalysed by trans-feruloyl-CoA synthase: C1707_02975.
- Phenol => 4-Hydroxybenzoate. 4-Hydroxybenzoate <=> Phenol + CO2 (R01238, EC 4.1.1.61). Catalysed by flavin prenyltransferase: C1707_00560.
- Nitrobenzene => Catechol. Nitrobenzene + Oxygen + NADH + H+ <=> Catechol + Nitrite + NAD+ (R07706, EC 1.14.12.23). Catalysed by naphthalene 1,2-dioxygenase ferredoxin component: C1707_18695.
- Thiobenzamide => Thiobenzamide S-oxide. Thiobenzamide + Oxygen + NADPH + H+ <=> Thiobenzamide S-oxide + NADP+ + H2O (R07836, EC 1.14.13.-). Catalysed by monooxygenase: C1707_00385.
- Thiobenzamide S-oxide => Thiobenzamide S,S-dioxide. Thiobenzamide S-oxide + NADPH + H+ + Oxygen <=> Thiobenzamide S,S-dioxide + NADP+ + H2O (R07837, EC 1.14.13.-). Catalysed by monooxygenase: C1707_00385.
- Benzamide => Benzoate. Benzamide + H2O <=> Benzoate + Ammonia (R05590, EC 3.5.1.4). Catalysed by amidase: C1707_12975.
